Fatty acid biosynthesis in Microbacterium foliorum

Class: Lipid metabolism. Proteins placed by automatic annotation (unreviewed entries).

Member: beta-ketoacyl-[acyl-carrier-protein] synthase III (EC 2.3.1.180). Genes: fabH_1 (RN50_02180, A0A0F0KGL1)
  malonyl-[ACP] + acetyl-CoA + H(+) = 3-oxobutanoyl-[ACP] + CO2 + CoA [RHEA:12080]
Member: beta-ketoacyl-[acyl-carrier-protein] synthase I (EC 2.3.1.41); beta-ketoacyl-[acyl-carrier-protein] synthase II (EC 2.3.1.179). Genes: fabF (RN50_02182, A0A0F0KIM1)
  a fatty acyl-[ACP] + malonyl-[ACP] + H(+) = a 3-oxoacyl-[ACP] + holo-[ACP] + CO2 [RHEA:22836]
  (9Z)-hexadecenoyl-[ACP] + malonyl-[ACP] + H(+) = 3-oxo-(11Z)-octadecenoyl-[ACP] + holo-[ACP] + CO2 [RHEA:55040]
Other members. Genes: acpP (RN50_02181, A0A0F0KHS6)
